A KEGG organism pathway
Organism: Ralstonia nicotianae (Prokaryotes > Bacteria > Betaproteobacteria > Ralstonia)
Derived from the reference map by orthology, which does not show that the pathway is active here.

Reaction sequence 1:
(1) D-Fructose 6-phosphate => D-Glucosamine 6-phosphate. L-Glutamine + D-Fructose 6-phosphate <=> L-Glutamate + D-Glucosamine 6-phosphate (R00768, EC 2.6.1.16). Catalysed by glutamine---fructose-6-phosphate transaminase (isomerizing): glmS (GO999_15785).
(2) D-Glucosamine 6-phosphate <=> alpha-D-Glucosamine 1-phosphate. alpha-D-Glucosamine 1-phosphate <=> D-Glucosamine 6-phosphate (R02060, EC 5.4.2.10). Catalysed by phosphoglucosamine mutase: glmM (GO999_07405).
(3) alpha-D-Glucosamine 1-phosphate => N-Acetyl-alpha-D-glucosamine 1-phosphate. Acetyl-CoA + alpha-D-Glucosamine 1-phosphate <=> CoA + N-Acetyl-alpha-D-glucosamine 1-phosphate (R05332, EC 2.3.1.157). Catalysed by bifunctional UDP-N-acetylglucosamine pyrophosphorylase / glucosamine-1-phosphate N-acetyltransferase: glmU (GO999_15790).
(4) N-Acetyl-alpha-D-glucosamine 1-phosphate => UDP-N-acetyl-alpha-D-glucosamine. UTP + N-Acetyl-alpha-D-glucosamine 1-phosphate <=> Diphosphate + UDP-N-acetyl-alpha-D-glucosamine (R00416, EC 2.7.7.23). Catalysed by bifunctional UDP-N-acetylglucosamine pyrophosphorylase / glucosamine-1-phosphate N-acetyltransferase: glmU.
(5) UDP-N-acetyl-alpha-D-glucosamine => UDP-N-acetyl-3-(1-carboxyvinyl)-D-glucosamine. Phosphoenolpyruvate + UDP-N-acetyl-alpha-D-glucosamine <=> UDP-N-acetyl-3-(1-carboxyvinyl)-D-glucosamine + Orthophosphate (R00660, EC 2.5.1.7). Catalysed by UDP-N-acetylglucosamine 1-carboxyvinyltransferase: murA (GO999_02150).
(6) UDP-N-acetyl-3-(1-carboxyvinyl)-D-glucosamine => UDP-N-acetylmuramate. UDP-N-acetylmuramate + NAD+ <=> UDP-N-acetyl-3-(1-carboxyvinyl)-D-glucosamine + NADH + H+ (R03191, EC 1.3.1.98). Catalysed by UDP-N-acetylmuramate dehydrogenase: murB (GO999_03965). Alternatively: UDP-N-acetylmuramate + NADP+ <=> UDP-N-acetyl-3-(1-carboxyvinyl)-D-glucosamine + NADPH + H+ (R03192, EC 1.3.1.98). Catalysed by UDP-N-acetylmuramate dehydrogenase: murB.

Reaction sequence 2:
(1) 1,6-Anhydro-N-acetyl-beta-muramate => N-Acetylmuramic acid 6-phosphate. ATP + 1,6-Anhydro-N-acetyl-beta-muramate + H2O <=> ADP + N-Acetylmuramic acid 6-phosphate (R12755, EC 2.7.1.170). Catalysed by anhydro-N-acetylmuramic acid kinase: GO999_14180.
(2) N-Acetylmuramic acid 6-phosphate => N-Acetylmuramate. N-Acetylmuramic acid 6-phosphate + H2O <=> N-Acetylmuramate + Orthophosphate (R11785, EC 3.1.3.105). Catalysed by N-acetyl-D-muramate 6-phosphate phosphatase: GO999_11925.
(3) N-Acetylmuramate => N-Acetylmuramic acid alpha-1-phosphate. N-Acetylmuramate + ATP <=> N-Acetylmuramic acid alpha-1-phosphate + ADP (R11024, EC 2.7.1.221). Catalysed by N-acetylmuramate 1-kinase: GO999_14075.
(4) N-Acetylmuramic acid alpha-1-phosphate => UDP-N-acetylmuramate. N-Acetylmuramic acid alpha-1-phosphate + UTP <=> UDP-N-acetylmuramate + Diphosphate (R11025, EC 2.7.7.99). Catalysed by N-acetyl-alpha-D-muramate 1-phosphate uridylyltransferase: GO999_14090.

Reaction sequence 3:
(1) alpha-D-Glucose => alpha-D-Glucose 6-phosphate. ATP + alpha-D-Glucose <=> ADP + alpha-D-Glucose 6-phosphate (R01786, EC 2.7.1.2). Catalysed by glucokinase: GO999_21645.
(2) alpha-D-Glucose 6-phosphate <=> D-Glucose 1-phosphate. D-Glucose 1-phosphate <=> alpha-D-Glucose 6-phosphate (R00959, EC 5.4.2.2). Catalysed by phosphomannomutase / phosphoglucomutase: GO999_13130.
(3) D-Glucose 1-phosphate <=> UDP-glucose. UTP + D-Glucose 1-phosphate <=> Diphosphate + UDP-glucose (R00289, EC 2.7.7.9). Catalysed by UTP--glucose-1-phosphate uridylyltransferase: galU (GO999_05680), galU (GO999_22280).

Further reactions:
* UDP-glucose => UDP-glucuronate. UDP-glucose + H2O + 2 NAD+ <=> UDP-glucuronate + 2 NADH + 2 H+ (R00286, EC 1.1.1.22). Catalysed by UDPglucose 6-dehydrogenase: GO999_11845.
* D-Mannose 6-phosphate <=> D-Mannose 1-phosphate (R01818, EC 5.4.2.8). Catalysed by phosphomannomutase / phosphoglucomutase: GO999_13130.
* UDP-glucose <=> UDP-alpha-D-galactose (R00291, EC 5.1.3.2). Catalysed by UDP-glucose 4-epimerase: galE (GO999_19540).
* UDP-N-acetyl-alpha-D-glucosamine <=> UDP-N-acetyl-D-mannosamine (R00420, EC 5.1.3.14). Catalysed by UDP-N-acetylglucosamine 2-epimerase (non-hydrolysing): GO999_19105, GO999_24440.
* Chitin => N-Acetyl-D-glucosamine. Chitin + H2O <=> N-Acetyl-D-glucosamine + Chitin (R01206, EC 3.2.1.14). Catalysed by chitinase: GO999_23350.
* N-Acetyl-D-glucosamine => N-Acetyl-alpha-D-glucosamine 1-phosphate. N-Acetyl-D-glucosamine + ATP <=> N-Acetyl-alpha-D-glucosamine 1-phosphate + ADP (R08968, EC 2.7.1.162, 2.7.1.-). Catalysed by N-acetylmuramate 1-kinase: GO999_14075.
* Chitin => Chitobiose. Chitin + H2O <=> Chitobiose + Chitin (R02334, EC 3.2.1.14). Catalysed by chitinase: GO999_23350.
* Chitobiose => N-Acetyl-D-glucosamine. Chitobiose + H2O <=> 2 N-Acetyl-D-glucosamine (R00022, EC 3.2.1.52). Catalysed by beta-N-acetylhexosaminidase: nagZ (GO999_11145), GO999_12725.
* alpha-D-Glucose 6-phosphate <=> beta-D-Fructose 6-phosphate (R02740, EC 5.3.1.9). Catalysed by glucose-6-phosphate isomerase: GO999_08215.
* alpha-D-Glucose 6-phosphate <=> D-Fructose 6-phosphate (R13199, EC 5.3.1.9). Catalysed by glucose-6-phosphate isomerase: GO999_08215.
* D-Glucose 1-phosphate => dTDP-glucose. dTTP + D-Glucose 1-phosphate <=> Diphosphate + dTDP-glucose (R02328, EC 2.7.7.24). Catalysed by glucose-1-phosphate thymidylyltransferase: rfbA (GO999_13165).
* D-Mannose => D-Mannose 6-phosphate. Protein N(pi)-phospho-L-histidine + D-Mannose <=> Protein histidine + D-Mannose 6-phosphate (R02630, EC 2.7.1.191). Catalysed by mannose PTS system EIIA component: GO999_14945.
* D-Fructose => D-Fructose 6-phosphate. ATP + D-Fructose <=> ADP + D-Fructose 6-phosphate (R00760, EC 2.7.1.4). Catalysed by fructokinase: GO999_06145, GO999_20425.

Compounds on the reference map, across all species:
UDP-glucose; D-Glucose; UDP-N-acetyl-alpha-D-glucosamine; UDP-alpha-D-galactose; D-Fructose 6-phosphate; D-Fructose; GDP-mannose; D-Glucose 1-phosphate; N-Acetyl-D-glucosamine; D-Mannose; UDP-glucuronate; D-Xylose; UDP-D-xylose; D-Glucuronate; UDP-N-acetyl-D-galactosamine; D-Arabinose; L-Arabinose; alpha-D-Glucose; D-Mannose 6-phosphate; GDP-L-fucose; D-Glucosamine; D-Galacturonate; D-Glucosamine 6-phosphate; N-Acetyl-D-glucosamine 6-phosphate; GDP-glucose; alpha-D-Galactose 1-phosphate; Chitin; ADP-glucose; CDP-glucose; UDP-D-galacturonate; D-Mannose 1-phosphate; N-Acetyl-D-mannosamine; alpha-D-Glucose 6-phosphate; Pectin; Chitosan; dTDP-glucose; UDP-L-arabinose; GDP-D-mannuronate; alpha-D-Galactose; L-Fucose; UDP-N-acetylmuramate; N-Acetyl-D-galactosamine; UDP-N-acetyl-D-mannosamine; UDP-apiose; Chitobiose; D-Galactosamine; GDP-L-galactose; 1,4-beta-D-Xylan; Arabinan; N-Acetylmuramate; L-Fucose 1-phosphate; UDP-alpha-D-galactofuranose; alpha-D-Xylose 1-phosphate; beta-L-Arabinose 1-phosphate; 1-Phospho-alpha-D-galacturonate; N-Acetyl-D-mannosamine 6-phosphate; N-Acetyl-alpha-D-glucosamine 1-phosphate; UDP-N-acetyl-3-(1-carboxyvinyl)-D-glucosamine; D-Glucuronate 1-phosphate; D-Glucosaminide; alpha-D-Glucosamine 1-phosphate; N-Acetyl-D-galactosamine 6-phosphate; D-Galactosamine 6-phosphate; UDP-6-sulfoquinovose; GDP-L-gulose; alpha-D-Arabinopyranose 1-phosphate; N-Acetylmuramic acid 6-phosphate; GDP-D-arabinopyranose; N-Acetyl-alpha-D-galactosamine 1-phosphate; UDP-L-arabinofuranose; 1,6-Anhydro-N-acetyl-beta-muramate; N-Acetylmuramic acid alpha-1-phosphate; alpha-D-Galactosamine 1-phosphate

The pathway described above: Amino sugar and nucleotide sugar metabolism - Ralstonia nicotianae
KEGG pathway rnc00520
Class: Metabolism > Glycan biosynthesis and metabolism

Modules complete in this genome:
* UDP-Glc biosynthesis, Glc => UDP-Glc (M00549)
* UDP-GlcNAc biosynthesis, prokaryotes, Fru-6P => UDP-GlcNAc (M00909)
* UDP-MurNAc biosynthesis, Fru-6P => UDP-MurNAc (M00995)
* UDP-MurNAc biosynthesis, anhMurNAc => UDP-MurNAc (M00996)

Related pathways:
* Glycolysis / Gluconeogenesis; Pentose and glucuronate interconversions; Fructose and mannose metabolism; Galactose metabolism; Ascorbate and aldarate metabolism; Starch and sucrose metabolism; Streptomycin biosynthesis; Polyketide sugar unit biosynthesis; Acarbose and validamycin biosynthesis; Lipopolysaccharide biosynthesis; Biosynthesis of various nucleotide sugars; Peptidoglycan biosynthesis
